Organism: Zoysia pacifica
Source: PlantRegMap (part 6 of 7)
Method: promoter motif matches that lie in conserved elements or pass the FunTFBS conservation filter

Targets with a motif in a conserved element, continued:
Zpz_sc00357.1.g00350.1.sm.mkhc, Zpz_sc01259.1.g00090.1.am.mk, Zpz_sc00053.1.g00150.1.sm.mkhc, Zpz_sc01251.1.g00040.1.am.mkhc, Zpz_sc02488.1.g00070.1.am.mk, Zpz_sc00279.1.g00180.1.sm.mk, Zpz_sc01541.1.g00080.1.sm.mkhc, Zpz_sc00111.1.g00110.1.sm.mkhc, Zpz_sc04017.1.g00040.1.am.mk, Zpz_sc01229.1.g00010.1.am.mk, Zpz_sc01042.1.g00080.1.sm.mk, Zpz_sc01325.1.g00140.1.am.mk, Zpz_sc01591.1.g00130.1.sm.mkhc, Zpz_sc02953.1.g00020.1.es.mkhc, Zpz_sc02153.1.g00150.1.am.mk, Zpz_sc00037.1.g00200.1.am.mk, Zpz_sc01466.1.g00090.1.am.mk, Zpz_sc00491.1.g00340.1.sm.mkhc, Zpz_sc00592.1.g00060.1.sm.mk, Zpz_sc02592.1.g00020.1.am.mkhc, Zpz_sc01230.1.g00190.1.sm.mkhc, Zpz_sc02800.1.g00060.1.sm.mkhc, Zpz_sc00074.1.g00200.1.am.mk, Zpz_sc01379.1.g00100.1.am.mk, Zpz_sc00964.1.g00260.1.sm.mk,
Zpz_sc01396.1.g00070.1.sm.mkhc, Zpz_sc03991.1.g00010.1.am.mk, Zpz_sc00580.1.g00060.1.sm.mkhc, Zpz_sc03884.1.g00040.1.sm.mk, Zpz_sc01159.1.g00170.1.sm.mkhc, Zpz_sc03311.1.g00050.1.am.mk, Zpz_sc03699.1.g00060.1.am.mk, Zpz_sc00795.1.g00010.1.sm.mk, Zpz_sc00122.1.g00230.1.am.mk, Zpz_sc01605.1.g00150.1.am.mk, Zpz_sc00650.1.g00270.1.sm.mk, Zpz_sc01901.1.g00160.1.am.mk, Zpz_sc00213.1.g00020.1.am.mk, Zpz_sc02717.1.g00040.1.am.mk, Zpz_sc02106.1.g00120.1.sm.mkhc, Zpz_sc00121.1.g00260.1.sm.mk, Zpz_sc04553.1.g00030.1.sm.mk, Zpz_sc00584.1.g00360.1.am.mk, Zpz_sc00433.1.g00320.1.am.mk, Zpz_sc00158.1.g00010.1.sm.mk, Zpz_sc01263.1.g00070.1.am.mk, Zpz_sc04016.1.g00050.1.sm.mkhc, Zpz_sc05023.1.g00020.1.am.mk, Zpz_sc00001.1.g02010.1.sm.mkhc, Zpz_sc00165.1.g00530.1.sm.mk,
Zpz_sc00349.1.g00280.1.sm.mkhc, Zpz_sc04360.1.g00030.1.am.mk, Zpz_sc01685.1.g00080.1.sm.mkhc, Zpz_sc00121.1.g00480.1.am.mk, Zpz_sc00161.1.g00640.1.sm.mk, Zpz_sc03523.1.g00090.1.sm.mk, Zpz_sc01410.1.g00070.1.sm.mk, Zpz_sc00130.1.g00630.1.am.mk, Zpz_sc03530.1.g00060.1.am.mk, Zpz_sc01084.1.g00160.1.am.mk, Zpz_sc00744.1.g00150.1.am.mk, Zpz_sc03364.1.g00010.1.sm.mkhc, Zpz_sc00117.1.g00250.1.sm.mkhc, Zpz_sc00906.1.g00050.1.sm.mkhc, Zpz_sc00523.1.g00290.1.sm.mkhc, Zpz_sc00652.1.g00230.1.sm.mkhc, Zpz_sc03640.1.g00040.1.sm.mk, Zpz_sc04278.1.g00050.1.sm.mk, Zpz_sc00069.1.g00720.1.sm.mkhc, Zpz_sc00619.1.g00030.1.sm.mkhc, Zpz_sc00274.1.g00110.1.am.mkhc, Zpz_sc00034.1.g00590.1.am.mk, Zpz_sc00598.1.g00250.1.sm.mkhc, Zpz_sc01112.1.g00220.1.sm.mk, Zpz_sc02741.1.g00010.1.am.mk,
Zpz_sc00007.1.g00250.1.sm.mkhc, Zpz_sc00579.1.g00040.1.sm.mk, Zpz_sc00385.1.g00180.1.sm.mk, Zpz_sc03491.1.g00070.1.sm.mkhc, Zpz_sc02508.1.g00080.1.sm.mk, Zpz_sc00855.1.g00100.1.sm.mk, Zpz_sc02497.1.g00100.1.am.mk, Zpz_sc00554.1.g00280.1.am.mk, Zpz_sc04277.1.g00020.1.am.mkhc, Zpz_sc03246.1.g00060.1.am.mk, Zpz_sc00288.1.g00040.1.am.mkhc, Zpz_sc00001.1.g02490.1.sm.mk, Zpz_sc00096.1.g00390.1.am.mk, Zpz_sc01350.1.g00030.1.am.mk, Zpz_sc00399.1.g00110.1.am.mk, Zpz_sc03298.1.g00020.1.am.mk, Zpz_sc00720.1.g00020.1.am.mkhc, Zpz_sc00241.1.g00080.1.am.mk, Zpz_sc00069.1.g00600.1.sm.mkhc, Zpz_sc00360.1.g00290.1.sm.mkhc, Zpz_sc03363.1.g00030.1.am.mk, Zpz_sc00073.1.g00370.1.sm.mkhc, Zpz_sc01269.1.g00140.1.sm.mkhc, Zpz_sc02333.1.g00040.1.sm.mkhc, Zpz_sc00002.1.g01720.1.sm.mkhc,
Zpz_sc00821.1.g00060.1.am.mkhc, Zpz_sc03890.1.g00030.1.am.mk, Zpz_sc01594.1.g00110.1.sm.mkhc, Zpz_sc00702.1.g00050.1.am.mkhc, Zpz_sc00161.1.g00430.1.sm.mkhc, Zpz_sc03776.1.g00010.1.am.mk, Zpz_sc01185.1.g00260.1.sm.mk, Zpz_sc00174.1.g00500.1.am.mkhc, Zpz_sc00026.1.g01170.1.sm.mkhc, Zpz_sc00026.1.g00250.1.sm.mk, Zpz_sc00783.1.g00020.1.am.mk, Zpz_sc01720.1.g00140.1.sm.mkhc, Zpz_sc00022.1.g00740.1.sm.mkhc, Zpz_sc00562.1.g00280.1.sm.mkhc, Zpz_sc03328.1.g00070.1.am.mk, Zpz_sc00015.1.g00390.1.sm.mk, Zpz_sc00395.1.g00070.1.am.mk, Zpz_sc00243.1.g00170.1.am.mkhc, Zpz_sc00031.1.g00870.1.es.mkhc, Zpz_sc02393.1.g00070.1.sm.mkhc, Zpz_sc01314.1.g00130.1.sm.mk, Zpz_sc00556.1.g00190.1.sm.mkhc, Zpz_sc00461.1.g00160.1.sm.mkhc, Zpz_sc01170.1.g00100.1.am.mk, Zpz_sc01554.1.g00070.1.am.mkhc,
Zpz_sc01138.1.g00040.1.sm.mk, Zpz_sc02732.1.g00040.1.sm.mkhc, Zpz_sc01294.1.g00130.1.sm.mkhc, Zpz_sc02998.1.g00030.1.am.mk, Zpz_sc00558.1.g00060.1.sm.mkhc, Zpz_sc00382.1.g00260.1.am.mk, Zpz_sc00410.1.g00100.1.sm.mk, Zpz_sc00699.1.g00390.1.am.mkhc, Zpz_sc00579.1.g00110.1.sm.mk, Zpz_sc03070.1.g00070.1.sm.mkhc, Zpz_sc00546.1.g00020.1.am.mk, Zpz_sc00155.1.g00280.1.sm.mkhc, Zpz_sc02218.1.g00120.1.sm.mk, Zpz_sc00529.1.g00260.1.am.mk, Zpz_sc03188.1.g00040.1.am.mkhc, Zpz_sc05076.1.g00020.1.sm.mk, Zpz_sc00045.1.g00660.1.sm.mk, Zpz_sc00321.1.g00010.1.sm.mkhc, Zpz_sc00018.1.g00570.1.am.mk, Zpz_sc03111.1.g00130.1.sm.mk, Zpz_sc00154.1.g00110.1.am.mk, Zpz_sc01202.1.g00070.1.am.mk, Zpz_sc02036.1.g00120.1.sm.mk, Zpz_sc04949.1.g00010.1.am.mk, Zpz_sc02256.1.g00140.1.sm.mkhc,
Zpz_sc01322.1.g00090.1.sm.mkhc, Zpz_sc04319.1.g00020.1.sm.mkhc, Zpz_sc03475.1.g00060.1.am.mkhc, Zpz_sc00200.1.g00180.1.sm.mk, Zpz_sc00798.1.g00210.1.am.mk, Zpz_sc02791.1.g00020.1.sm.mk, Zpz_sc03021.1.g00050.1.sm.mk, Zpz_sc00966.1.g00070.1.sm.mk, Zpz_sc02550.1.g00030.1.am.mk, Zpz_sc00034.1.g00620.1.sm.mk, Zpz_sc00509.1.g00280.1.sm.mkhc, Zpz_sc00527.1.g00170.1.sm.mkhc, Zpz_sc00175.1.g00180.1.sm.mk, Zpz_sc00834.1.g00170.1.am.mkhc, Zpz_sc03966.1.g00040.1.am.mk, Zpz_sc01048.1.g00200.1.sm.mk, Zpz_sc01742.1.g00160.1.am.mk, Zpz_sc01678.1.g00060.1.am.mk, Zpz_sc00889.1.g00120.1.am.mk, Zpz_sc01510.1.g00100.1.sm.mkhc, Zpz_sc00046.1.g01020.1.sm.mk, Zpz_sc00237.1.g00590.1.sm.mkhc, Zpz_sc01397.1.g00040.1.sm.mkhc, Zpz_sc03452.1.g00020.1.sm.mk, Zpz_sc03659.1.g00040.1.sm.mk,
Zpz_sc00421.1.g00100.1.am.mkhc, Zpz_sc00088.1.g00510.1.am.mk, Zpz_sc01322.1.g00210.1.am.mk, Zpz_sc02364.1.g00020.1.sm.mk, Zpz_sc01335.1.g00040.1.sm.mkhc, Zpz_sc02312.1.g00100.1.am.mk, Zpz_sc00461.1.g00230.1.sm.mkhc, Zpz_sc02518.1.g00020.1.sm.mkhc, Zpz_sc03605.1.g00050.1.am.mk, Zpz_sc00355.1.g00320.1.sm.mkhc, Zpz_sc03498.1.g00020.1.am.mk, Zpz_sc00107.1.g00210.1.sm.mkhc, Zpz_sc00844.1.g00190.1.sm.mk, Zpz_sc01244.1.g00070.1.am.mk, Zpz_sc00559.1.g00190.1.sm.mkhc, Zpz_sc01124.1.g00040.1.sm.mk, Zpz_sc00579.1.g00300.1.am.mk, Zpz_sc00680.1.g00110.1.sm.mkhc, Zpz_sc00814.1.g00120.1.sm.mk, Zpz_sc00690.1.g00230.1.sm.mkhc, Zpz_sc01811.1.g00110.1.sm.mk, Zpz_sc02258.1.g00090.1.am.mk, Zpz_sc02872.1.g00020.1.am.mkhc, Zpz_sc00222.1.g00060.1.sm.mk, Zpz_sc00166.1.g00030.1.am.mk,
Zpz_sc00865.1.g00180.1.am.mk, Zpz_sc00373.1.g00350.1.sm.mkhc, Zpz_sc00840.1.g00030.1.sm.mk, Zpz_sc01421.1.g00070.1.am.mk, Zpz_sc00567.1.g00140.1.sm.mkhc, Zpz_sc03935.1.g00030.1.sm.mk, Zpz_sc00526.1.g00240.1.am.mk, Zpz_sc00878.1.g00280.1.es.mkhc, Zpz_sc00539.1.g00350.1.am.mkhc, Zpz_sc01201.1.g00120.1.sm.mkhc, Zpz_sc00435.1.g00380.1.sm.mkhc, Zpz_sc01020.1.g00100.1.sm.mkhc, Zpz_sc02978.1.g00090.1.am.mk, Zpz_sc00130.1.g00240.1.am.mk, Zpz_sc02094.1.g00020.1.sm.mkhc, Zpz_sc03041.1.g00060.1.sm.mkhc, Zpz_sc01439.1.g00110.1.am.mk, Zpz_sc04689.1.g00010.1.sm.mkhc, Zpz_sc00358.1.g00220.1.sm.mkhc, Zpz_sc00223.1.g00350.1.sm.mk, Zpz_sc01607.1.g00100.1.am.mk, Zpz_sc01977.1.g00010.1.am.mk, Zpz_sc00445.1.g00250.1.sm.mk, Zpz_sc00592.1.g00310.1.am.mk, Zpz_sc00664.1.g00100.1.sm.mkhc,
Zpz_sc00800.1.g00070.1.am.mk, Zpz_sc02037.1.g00010.1.sm.mk, Zpz_sc01750.1.g00070.1.sm.mkhc, Zpz_sc00865.1.g00100.1.sm.mkhc, Zpz_sc00164.1.g00420.1.am.mkhc, Zpz_sc00252.1.g00080.1.sm.mkhc, Zpz_sc03590.1.g00050.1.sm.mkhc, Zpz_sc01556.1.g00120.1.sm.mkhc, Zpz_sc02272.1.g00080.1.am.mk, Zpz_sc00522.1.g00030.1.sm.mkhc, Zpz_sc00378.1.g00140.1.am.mk, Zpz_sc02772.1.g00010.1.sm.mkhc, Zpz_sc00001.1.g02970.1.sm.mkhc, Zpz_sc05012.1.g00020.1.am.mk, Zpz_sc01602.1.g00150.1.es.mkhc, Zpz_sc00535.1.g00100.1.am.mk, Zpz_sc01517.1.g00060.1.sm.mkhc, Zpz_sc01952.1.g00070.1.sm.mkhc, Zpz_sc00897.1.g00280.1.sm.mkhc, Zpz_sc04603.1.g00010.1.am.mk, Zpz_sc00443.1.g00130.1.sm.mk, Zpz_sc04284.1.g00010.1.sm.mkhc, Zpz_sc00652.1.g00300.1.am.mk, Zpz_sc00394.1.g00150.1.sm.mkhc, Zpz_sc04489.1.g00040.1.sm.mk,
Zpz_sc04603.1.g00030.1.am.mk, Zpz_sc01397.1.g00110.1.am.mkhc, Zpz_sc00645.1.g00290.1.sm.mk, Zpz_sc00069.1.g00640.1.sm.mk, Zpz_sc01713.1.g00100.1.am.mk, Zpz_sc00444.1.g00260.1.sm.mkhc, Zpz_sc01417.1.g00040.1.am.mk, Zpz_sc00026.1.g00460.1.sm.mkhc, Zpz_sc00532.1.g00100.1.sm.mkhc, Zpz_sc00034.1.g00160.1.sm.mkhc, Zpz_sc00267.1.g00040.1.am.mk, Zpz_sc00991.1.g00010.1.am.mk, Zpz_sc01932.1.g00120.1.sm.mk, Zpz_sc01900.1.g00060.1.am.mkhc, Zpz_sc03554.1.g00040.1.sm.mk, Zpz_sc00289.1.g00330.1.sm.mk, Zpz_sc00688.1.g00160.1.sm.mkhc, Zpz_sc00528.1.g00150.1.sm.mk, Zpz_sc00796.1.g00200.1.sm.mk, Zpz_sc00031.1.g01050.1.sm.mk, Zpz_sc00043.1.g00160.1.am.mkhc, Zpz_sc00521.1.g00410.1.sm.mkhc, Zpz_sc00381.1.g00220.1.sm.mkhc, Zpz_sc00171.1.g00130.1.sm.mk, Zpz_sc00007.1.g01830.1.am.mk,
Zpz_sc02044.1.g00110.1.sm.mk, Zpz_sc00108.1.g00540.1.sm.mkhc, Zpz_sc04589.1.g00020.1.am.mk, Zpz_sc00931.1.g00180.1.am.mk, Zpz_sc04200.1.g00050.1.am.mk, Zpz_sc00029.1.g00340.1.am.mk, Zpz_sc01454.1.g00190.1.sm.mk, Zpz_sc02688.1.g00070.1.sm.mkhc, Zpz_sc00889.1.g00300.1.am.mkhc, Zpz_sc01057.1.g00130.1.sm.mk, Zpz_sc03945.1.g00030.1.sm.mk, Zpz_sc01202.1.g00110.1.sm.mkhc, Zpz_sc00801.1.g00060.1.am.mk, Zpz_sc01982.1.g00050.1.sm.mkhc, Zpz_sc01337.1.g00090.1.sm.mk, Zpz_sc00368.1.g00380.1.sm.mkhc, Zpz_sc03304.1.g00040.1.am.mk, Zpz_sc00462.1.g00040.1.am.mkhc, Zpz_sc00018.1.g00200.1.sm.mk, Zpz_sc00124.1.g00160.1.sm.mkhc, Zpz_sc00261.1.g00550.1.sm.mk, Zpz_sc00155.1.g00330.1.am.mkhc, Zpz_sc00165.1.g00380.1.sm.mkhc, Zpz_sc00045.1.g00550.1.am.mk, Zpz_sc01982.1.g00100.1.am.mk,
Zpz_sc03526.1.g00070.1.am.mk, Zpz_sc02321.1.g00020.1.sm.mkhc, Zpz_sc02057.1.g00090.1.sm.mkhc, Zpz_sc01336.1.g00020.1.am.mk, Zpz_sc00003.1.g01900.1.am.mk, Zpz_sc03391.1.g00040.1.sm.mk, Zpz_sc00375.1.g00150.1.sm.mkhc, Zpz_sc00278.1.g00320.1.sm.mkhc, Zpz_sc00175.1.g00170.1.am.mk, Zpz_sc00663.1.g00230.1.sm.mk, Zpz_sc01612.1.g00220.1.am.mk, Zpz_sc00026.1.g00510.1.sm.mk, Zpz_sc00111.1.g00120.1.am.mk, Zpz_sc00161.1.g00070.1.sm.mk, Zpz_sc03994.1.g00010.1.sm.mk, Zpz_sc00146.1.g00410.1.sm.mkhc, Zpz_sc02133.1.g00130.1.sm.mk, Zpz_sc00952.1.g00090.1.am.mk, Zpz_sc00046.1.g00020.1.sm.mkhc, Zpz_sc02051.1.g00020.1.am.mkhc, Zpz_sc00354.1.g00150.1.sm.mk, Zpz_sc02094.1.g00060.1.sm.mk, Zpz_sc03669.1.g00010.1.sm.mkhc, Zpz_sc00351.1.g00320.1.sm.mk, Zpz_sc00168.1.g00280.1.sm.mk,
Zpz_sc00209.1.g00240.1.sm.mk, Zpz_sc01771.1.g00050.1.sm.mkhc, Zpz_sc00546.1.g00310.1.sm.mk, Zpz_sc00165.1.g00040.1.sm.mkhc, Zpz_sc01795.1.g00020.1.sm.mk, Zpz_sc02395.1.g00100.1.sm.mkhc, Zpz_sc00099.1.g00170.1.sm.mk, Zpz_sc00471.1.g00180.1.sm.mkhc, Zpz_sc03253.1.g00040.1.sm.mk, Zpz_sc02905.1.g00040.1.sm.mk, Zpz_sc02569.1.g00010.1.am.mk, Zpz_sc01770.1.g00100.1.sm.mk, Zpz_sc02508.1.g00110.1.am.mk, Zpz_sc00106.1.g00090.1.am.mk, Zpz_sc03258.1.g00080.1.sm.mk, Zpz_sc01161.1.g00150.1.am.mk, Zpz_sc02144.1.g00170.1.sm.mkhc, Zpz_sc02285.1.g00030.1.sm.mkhc, Zpz_sc00499.1.g00140.1.am.mk, Zpz_sc00533.1.g00110.1.am.mk, Zpz_sc04205.1.g00030.1.am.mkhc, Zpz_sc00095.1.g00270.1.am.mkhc, Zpz_sc00086.1.g00540.1.sm.mkhc, Zpz_sc00555.1.g00050.1.am.mk, Zpz_sc00008.1.g01310.1.sm.mkhc,
Zpz_sc00804.1.g00180.1.sm.mkhc, Zpz_sc01419.1.g00010.1.sm.mk, Zpz_sc00418.1.g00320.1.sm.mk, Zpz_sc00257.1.g00450.1.am.mkhc, Zpz_sc00346.1.g00340.1.sm.mk, Zpz_sc01825.1.g00080.1.sm.mk, Zpz_sc00626.1.g00150.1.am.mk, Zpz_sc00258.1.g00450.1.sm.mkhc, Zpz_sc01119.1.g00030.1.sm.mkhc, Zpz_sc01879.1.g00130.1.sm.mk, Zpz_sc04905.1.g00050.1.am.mk, Zpz_sc00258.1.g00400.1.am.mk, Zpz_sc04086.1.g00010.1.am.mk, Zpz_sc02481.1.g00120.1.sm.mk, Zpz_sc04052.1.g00010.1.am.mk, Zpz_sc01070.1.g00140.1.sm.mk, Zpz_sc00087.1.g00090.1.sm.mk, Zpz_sc00703.1.g00290.1.es.mkhc, Zpz_sc02524.1.g00070.1.sm.mkhc, Zpz_sc01503.1.g00060.1.am.mk, Zpz_sc00269.1.g00140.1.sm.mkhc, Zpz_sc00004.1.g00690.1.sm.mk, Zpz_sc00606.1.g00230.1.sm.mkhc, Zpz_sc00249.1.g00140.1.am.mk, Zpz_sc00086.1.g00390.1.sm.mk,
Zpz_sc01257.1.g00040.1.sm.mk, Zpz_sc00040.1.g00330.1.sm.mk, Zpz_sc01154.1.g00020.1.sm.mkhc, Zpz_sc01074.1.g00070.1.sm.mkhc, Zpz_sc00027.1.g00530.1.sm.mkhc, Zpz_sc02594.1.g00090.1.sm.mkhc, Zpz_sc00800.1.g00280.1.sm.mkhc, Zpz_sc00289.1.g00080.1.sm.mkhc, Zpz_sc01334.1.g00090.1.sm.mkhc, Zpz_sc01598.1.g00150.1.sm.mkhc, Zpz_sc00134.1.g00260.1.es.mkhc, Zpz_sc01146.1.g00220.1.am.mk, Zpz_sc00197.1.g00130.1.sm.mkhc, Zpz_sc00592.1.g00010.1.am.mk, Zpz_sc01727.1.g00090.1.am.mk, Zpz_sc00096.1.g00500.1.sm.mkhc, Zpz_sc01221.1.g00220.1.sm.mk, Zpz_sc00020.1.g00080.1.am.mk, Zpz_sc00861.1.g00210.1.sm.mkhc, Zpz_sc01705.1.g00050.1.sm.mk, Zpz_sc00538.1.g00110.1.sm.mk, Zpz_sc00592.1.g00150.1.sm.mkhc, Zpz_sc00238.1.g00360.1.am.mkhc, Zpz_sc01178.1.g00160.1.sm.mk, Zpz_sc00273.1.g00130.1.sm.mkhc,
Zpz_sc01294.1.g00040.1.sm.mkhc, Zpz_sc00318.1.g00330.1.am.mkhc, Zpz_sc02806.1.g00010.1.am.mk, Zpz_sc00097.1.g00160.1.sm.mkhc, Zpz_sc01739.1.g00090.1.am.mkhc, Zpz_sc03794.1.g00010.1.sm.mkhc, Zpz_sc00935.1.g00220.1.am.mk, Zpz_sc01251.1.g00110.1.sm.mkhc, Zpz_sc00135.1.g00300.1.am.mk, Zpz_sc02966.1.g00030.1.es.mkhc, Zpz_sc01989.1.g00030.1.es.mkhc, Zpz_sc00419.1.g00010.1.am.mk, Zpz_sc00313.1.g00220.1.sm.mkhc, Zpz_sc03564.1.g00020.1.am.mk, Zpz_sc01439.1.g00040.1.sm.mkhc, Zpz_sc01507.1.g00040.1.sm.mkhc, Zpz_sc00485.1.g00270.1.sm.mkhc, Zpz_sc00058.1.g00730.1.am.mk, Zpz_sc00115.1.g00580.1.am.mk, Zpz_sc00482.1.g00040.1.sm.mkhc, Zpz_sc01808.1.g00070.1.sm.mkhc, Zpz_sc03970.1.g00040.1.am.mk, Zpz_sc03897.1.g00090.1.sm.mkhc, Zpz_sc03669.1.g00030.1.am.mkhc, Zpz_sc02317.1.g00070.1.sm.mkhc,
Zpz_sc00539.1.g00060.1.am.mk, Zpz_sc00369.1.g00010.1.sm.mkhc, Zpz_sc04567.1.g00050.1.sm.mk, Zpz_sc00379.1.g00100.1.am.mk, Zpz_sc00309.1.g00260.1.sm.mkhc, Zpz_sc04639.1.g00040.1.am.mk, Zpz_sc00077.1.g00270.1.sm.mkhc, Zpz_sc00097.1.g00290.1.sm.mkhc, Zpz_sc00174.1.g00330.1.sm.mkhc, Zpz_sc00787.1.g00060.1.es.mkhc, Zpz_sc01310.1.g00160.1.sm.mkhc, Zpz_sc00281.1.g00510.1.am.mk, Zpz_sc01534.1.g00020.1.am.mk, Zpz_sc01559.1.g00020.1.sm.mk, Zpz_sc01107.1.g00050.1.sm.mk, Zpz_sc03278.1.g00030.1.am.mk, Zpz_sc00281.1.g00020.1.am.mkhc, Zpz_sc01986.1.g00070.1.am.mk, Zpz_sc00220.1.g00320.1.sm.mk, Zpz_sc00016.1.g00870.1.sm.mkhc, Zpz_sc00004.1.g00220.1.sm.mkhc, Zpz_sc01211.1.g00080.1.sm.mkhc, Zpz_sc02012.1.g00070.1.sm.mkhc, Zpz_sc02924.1.g00050.1.sm.mk, Zpz_sc01703.1.g00090.1.sm.mkhc,
Zpz_sc00196.1.g00340.1.am.mk, Zpz_sc00596.1.g00180.1.sm.mkhc, Zpz_sc00676.1.g00030.1.sm.mk, Zpz_sc00495.1.g00490.1.sm.mkhc, Zpz_sc05188.1.g00010.1.am.mk, Zpz_sc03854.1.g00060.1.sm.mkhc, Zpz_sc00403.1.g00010.1.sm.mkhc, Zpz_sc00809.1.g00110.1.am.mk, Zpz_sc01496.1.g00140.1.sm.mkhc, Zpz_sc03147.1.g00060.1.sm.mkhc, Zpz_sc00485.1.g00030.1.am.mk, Zpz_sc02575.1.g00010.1.sm.mkhc, Zpz_sc00452.1.g00160.1.sm.mk, Zpz_sc00614.1.g00250.1.am.mk, Zpz_sc01733.1.g00060.1.sm.mkhc, Zpz_sc00486.1.g00280.1.sm.mkhc, Zpz_sc00088.1.g00530.1.sm.mkhc, Zpz_sc00289.1.g00180.1.sm.mkhc, Zpz_sc00287.1.g00200.1.sm.mkhc, Zpz_sc00655.1.g00060.1.sm.mk, Zpz_sc00817.1.g00260.1.am.mk, Zpz_sc00607.1.g00100.1.am.mk, Zpz_sc00368.1.g00450.1.am.mk, Zpz_sc04367.1.g00040.1.sm.mk, Zpz_sc00002.1.g01590.1.sm.mkhc,
Zpz_sc00539.1.g00100.1.am.mk, Zpz_sc00062.1.g00520.1.sm.mkhc, Zpz_sc02275.1.g00090.1.sm.mkhc, Zpz_sc00704.1.g00060.1.sm.mkhc, Zpz_sc03995.1.g00020.1.am.mk, Zpz_sc02495.1.g00070.1.sm.mk, Zpz_sc01576.1.g00190.1.am.mk, Zpz_sc00416.1.g00010.1.sm.mk, Zpz_sc00733.1.g00210.1.am.mk, Zpz_sc01280.1.g00130.1.sm.mk, Zpz_sc03109.1.g00010.1.sm.mk, Zpz_sc02756.1.g00050.1.sm.mk, Zpz_sc00499.1.g00150.1.sm.mk, Zpz_sc00278.1.g00110.1.am.mk, Zpz_sc04534.1.g00020.1.am.mkhc, Zpz_sc04099.1.g00020.1.am.mk, Zpz_sc00499.1.g00020.1.sm.mk, Zpz_sc01430.1.g00100.1.sm.mkhc, Zpz_sc00020.1.g00730.1.sm.mkhc, Zpz_sc01411.1.g00100.1.sm.mkhc, Zpz_sc00947.1.g00220.1.am.mk, Zpz_sc02503.1.g00030.1.sm.mkhc, Zpz_sc00546.1.g00280.1.am.mkhc, Zpz_sc03188.1.g00020.1.sm.mkhc, Zpz_sc00301.1.g00330.1.sm.mkhc,
Zpz_sc01329.1.g00100.1.sm.mkhc, Zpz_sc01008.1.g00050.1.am.mk, Zpz_sc00117.1.g00560.1.sm.mkhc, Zpz_sc00029.1.g00420.1.sm.mk, Zpz_sc03084.1.g00010.1.sm.mk, Zpz_sc02982.1.g00020.1.sm.mkhc, Zpz_sc00259.1.g00300.1.sm.mk, Zpz_sc03408.1.g00010.1.sm.mk, Zpz_sc00579.1.g00140.1.sm.mkhc, Zpz_sc03530.1.g00080.1.sm.mkhc, Zpz_sc02920.1.g00060.1.sm.mkhc, Zpz_sc00024.1.g00700.1.am.mk, Zpz_sc01784.1.g00100.1.sm.mkhc, Zpz_sc02562.1.g00030.1.sm.mkhc, Zpz_sc00095.1.g00440.1.sm.mkhc, Zpz_sc00792.1.g00050.1.am.mk, Zpz_sc00947.1.g00100.1.am.mkhc, Zpz_sc02238.1.g00050.1.am.mkhc, Zpz_sc00017.1.g00800.1.sm.mkhc, Zpz_sc02679.1.g00090.1.am.mk, Zpz_sc00060.1.g00930.1.am.mkhc, Zpz_sc00916.1.g00040.1.sm.mk, Zpz_sc01623.1.g00010.1.sm.mkhc, Zpz_sc00443.1.g00360.1.am.mk, Zpz_sc00941.1.g00060.1.sm.mk,
Zpz_sc00064.1.g00390.1.am.mkhc, Zpz_sc00979.1.g00150.1.am.mk, Zpz_sc02770.1.g00030.1.am.mk, Zpz_sc01229.1.g00160.1.sm.mk, Zpz_sc02866.1.g00050.1.sm.mkhc, Zpz_sc00976.1.g00090.1.am.mk, Zpz_sc00026.1.g00720.1.am.mk, Zpz_sc00779.1.g00090.1.am.mkhc, Zpz_sc00978.1.g00070.1.am.mkhc, Zpz_sc00534.1.g00210.1.sm.mk, Zpz_sc00533.1.g00290.1.am.mk, Zpz_sc02593.1.g00120.1.am.mk, Zpz_sc00475.1.g00140.1.am.mk, Zpz_sc00376.1.g00130.1.am.mkhc, Zpz_sc00607.1.g00090.1.sm.mkhc, Zpz_sc01005.1.g00150.1.am.mk, Zpz_sc00103.1.g00160.1.sm.mkhc, Zpz_sc01369.1.g00090.1.sm.mk, Zpz_sc01842.1.g00040.1.sm.mkhc, Zpz_sc00001.1.g02300.1.am.mk, Zpz_sc00869.1.g00060.1.am.mk, Zpz_sc00080.1.g00210.1.sm.mkhc, Zpz_sc01703.1.g00130.1.sm.mk, Zpz_sc02465.1.g00110.1.sm.mk, Zpz_sc04681.1.g00030.1.am.mk,
Zpz_sc00466.1.g00240.1.am.mk, Zpz_sc02744.1.g00040.1.sm.mk, Zpz_sc03655.1.g00020.1.sm.mkhc, Zpz_sc00445.1.g00200.1.sm.mkhc, Zpz_sc02300.1.g00080.1.sm.mkhc, Zpz_sc00382.1.g00280.1.sm.mkhc, Zpz_sc00443.1.g00350.1.am.mk, Zpz_sc00101.1.g00230.1.sm.mk, Zpz_sc02045.1.g00170.1.am.mk, Zpz_sc02124.1.g00080.1.sm.mk, Zpz_sc00109.1.g00540.1.sm.mkhc, Zpz_sc00046.1.g00860.1.sm.mkhc, Zpz_sc00174.1.g00040.1.sm.mkhc, Zpz_sc02780.1.g00010.1.sm.mk, Zpz_sc03231.1.g00030.1.sm.mk, Zpz_sc00717.1.g00190.1.am.mk, Zpz_sc00088.1.g00210.1.am.mkhc, Zpz_sc00470.1.g00210.1.sm.mkhc, Zpz_sc00405.1.g00130.1.am.mkhc, Zpz_sc00580.1.g00270.1.sm.mk, Zpz_sc02535.1.g00060.1.sm.mk, Zpz_sc01178.1.g00150.1.sm.mkhc, Zpz_sc00923.1.g00190.1.am.mk, Zpz_sc00410.1.g00300.1.am.mk, Zpz_sc00192.1.g00150.1.sm.mk,
Zpz_sc00851.1.g00200.1.am.mk, Zpz_sc00157.1.g00500.1.sm.mk, Zpz_sc01720.1.g00050.1.sm.mk, Zpz_sc01414.1.g00030.1.sm.mkhc, Zpz_sc00379.1.g00260.1.am.mk, Zpz_sc00298.1.g00220.1.sm.mkhc, Zpz_sc01369.1.g00170.1.sm.mkhc, Zpz_sc00048.1.g00630.1.sm.mk, Zpz_sc00157.1.g00590.1.am.mk, Zpz_sc00622.1.g00140.1.sm.mk, Zpz_sc02676.1.g00070.1.sm.mk, Zpz_sc03513.1.g00020.1.es.mkhc, Zpz_sc00032.1.g00330.1.am.mk, Zpz_sc01107.1.g00210.1.sm.mk, Zpz_sc01370.1.g00080.1.sm.mkhc, Zpz_sc00027.1.g00080.1.sm.mkhc, Zpz_sc00053.1.g00620.1.am.mk, Zpz_sc03960.1.g00010.1.sm.mkhc, Zpz_sc03775.1.g00030.1.am.mk, Zpz_sc00313.1.g00110.1.am.mk, Zpz_sc00928.1.g00100.1.am.mkhc, Zpz_sc00671.1.g00030.1.am.mk, Zpz_sc00407.1.g00270.1.am.mkhc, Zpz_sc01352.1.g00170.1.am.mk, Zpz_sc00159.1.g00070.1.am.mk,
Zpz_sc01189.1.g00080.1.sm.mkhc, Zpz_sc02788.1.g00050.1.sm.mkhc, Zpz_sc03221.1.g00060.1.am.mk, Zpz_sc00053.1.g00610.1.sm.mkhc, Zpz_sc00232.1.g00480.1.sm.mkhc, Zpz_sc00117.1.g00190.1.am.mk, Zpz_sc00115.1.g00410.1.sm.mk, Zpz_sc00002.1.g01160.1.sm.mk, Zpz_sc00986.1.g00130.1.sm.mkhc, Zpz_sc02447.1.g00100.1.sm.mk, Zpz_sc04403.1.g00020.1.am.mk, Zpz_sc00888.1.g00160.1.sm.mk, Zpz_sc03060.1.g00090.1.am.mk, Zpz_sc00286.1.g00280.1.am.mk, Zpz_sc00361.1.g00240.1.sm.mkhc, Zpz_sc00091.1.g00220.1.am.mk, Zpz_sc00412.1.g00270.1.sm.mkhc, Zpz_sc01162.1.g00080.1.sm.mkhc, Zpz_sc00461.1.g00300.1.sm.mkhc, Zpz_sc01107.1.g00230.1.sm.mk, Zpz_sc03392.1.g00020.1.am.mkhc, Zpz_sc00002.1.g00730.1.am.mk, Zpz_sc00132.1.g00110.1.am.mk, Zpz_sc03030.1.g00050.1.sm.mkhc, Zpz_sc04321.1.g00010.1.sm.mkhc,
Zpz_sc03609.1.g00020.1.am.mk, Zpz_sc00029.1.g00380.1.am.mkhc, Zpz_sc00898.1.g00010.1.sm.mkhc, Zpz_sc01006.1.g00100.1.sm.mkhc, Zpz_sc00529.1.g00270.1.sm.mk, Zpz_sc00787.1.g00070.1.am.mkhc, Zpz_sc00297.1.g00190.1.sm.mk, Zpz_sc03391.1.g00020.1.sm.mk, Zpz_sc01547.1.g00120.1.sm.mkhc, Zpz_sc03187.1.g00010.1.sm.mkhc, Zpz_sc03753.1.g00010.1.am.mk, Zpz_sc00381.1.g00280.1.sm.mkhc, Zpz_sc00142.1.g00640.1.sm.mk, Zpz_sc01220.1.g00190.1.sm.mk, Zpz_sc00187.1.g00190.1.sm.mk, Zpz_sc02787.1.g00010.1.sm.mkhc, Zpz_sc00053.1.g00300.1.sm.mk, Zpz_sc00265.1.g00040.1.sm.mkhc, Zpz_sc00607.1.g00330.1.es.mkhc, Zpz_sc04512.1.g00040.1.am.mk, Zpz_sc01248.1.g00070.1.sm.mk, Zpz_sc02741.1.g00060.1.sm.mkhc, Zpz_sc01425.1.g00040.1.am.mk, Zpz_sc02813.1.g00090.1.sm.mkhc, Zpz_sc00047.1.g00350.1.sm.mkhc,
Zpz_sc01271.1.g00260.1.sm.mkhc, Zpz_sc01319.1.g00050.1.am.mk, Zpz_sc00844.1.g00170.1.sm.mkhc, Zpz_sc03627.1.g00030.1.am.mkhc, Zpz_sc00515.1.g00140.1.am.mkhc, Zpz_sc01384.1.g00130.1.sm.mk, Zpz_sc00356.1.g00450.1.sm.mkhc, Zpz_sc00831.1.g00170.1.sm.mk, Zpz_sc01162.1.g00130.1.am.mk, Zpz_sc03143.1.g00010.1.sm.mk, Zpz_sc00405.1.g00260.1.am.mk, Zpz_sc01844.1.g00020.1.am.mk, Zpz_sc00421.1.g00020.1.sm.mk, Zpz_sc00397.1.g00200.1.sm.mkhc, Zpz_sc00016.1.g00150.1.sm.mk, Zpz_sc00001.1.g02560.1.am.mkhc, Zpz_sc00429.1.g00130.1.am.mk, Zpz_sc00362.1.g00010.1.sm.mkhc, Zpz_sc03566.1.g00010.1.sm.mkhc, Zpz_sc01212.1.g00020.1.am.mk, Zpz_sc01148.1.g00140.1.sm.mk, Zpz_sc02986.1.g00010.1.sm.mk, Zpz_sc00318.1.g00210.1.sm.mkhc, Zpz_sc03118.1.g00010.1.am.mk, Zpz_sc00543.1.g00130.1.am.mk,
Zpz_sc02742.1.g00050.1.am.mk, Zpz_sc02451.1.g00090.1.sm.mkhc, Zpz_sc00120.1.g00020.1.am.mk, Zpz_sc00055.1.g00440.1.sm.mkhc, Zpz_sc00357.1.g00170.1.sm.mk, Zpz_sc01154.1.g00200.1.am.mk, Zpz_sc00421.1.g00180.1.am.mk, Zpz_sc03660.1.g00040.1.sm.mk, Zpz_sc00109.1.g00530.1.sm.mkhc, Zpz_sc01202.1.g00130.1.sm.mkhc, Zpz_sc00050.1.g00810.1.am.mk, Zpz_sc00086.1.g00700.1.sm.mkhc, Zpz_sc00377.1.g00330.1.sm.mkhc, Zpz_sc02547.1.g00020.1.sm.mkhc, Zpz_sc02905.1.g00050.1.sm.mk, Zpz_sc03665.1.g00010.1.am.mk, Zpz_sc00471.1.g00260.1.am.mkhc, Zpz_sc00391.1.g00240.1.sm.mkhc, Zpz_sc00267.1.g00320.1.am.mk, Zpz_sc00107.1.g00200.1.am.mkhc, Zpz_sc00045.1.g00410.1.sm.mk, Zpz_sc01305.1.g00120.1.sm.mkhc, Zpz_sc02463.1.g00150.1.sm.mkhc, Zpz_sc01840.1.g00040.1.sm.mkhc, Zpz_sc00042.1.g00390.1.sm.mk,
Zpz_sc01372.1.g00160.1.sm.mkhc, Zpz_sc02851.1.g00130.1.am.mk, Zpz_sc00030.1.g00540.1.am.mk, Zpz_sc01722.1.g00040.1.sm.mkhc, Zpz_sc00721.1.g00160.1.sm.mk, Zpz_sc00363.1.g00100.1.sm.mkhc, Zpz_sc01128.1.g00030.1.sm.mkhc, Zpz_sc04330.1.g00030.1.sm.mkhc, Zpz_sc00026.1.g00440.1.es.mkhc, Zpz_sc01060.1.g00040.1.sm.mkhc, Zpz_sc00209.1.g00410.1.sm.mk, Zpz_sc00113.1.g00670.1.sm.mkhc, Zpz_sc00214.1.g00150.1.sm.mkhc, Zpz_sc03775.1.g00020.1.am.mk, Zpz_sc02479.1.g00050.1.am.mkhc, Zpz_sc00857.1.g00340.1.sm.mk, Zpz_sc00460.1.g00210.1.sm.mkhc, Zpz_sc04499.1.g00030.1.am.mk, Zpz_sc00104.1.g00670.1.sm.mk, Zpz_sc00714.1.g00190.1.am.mkhc, Zpz_sc04982.1.g00020.1.sm.mk, Zpz_sc00620.1.g00070.1.am.mk, Zpz_sc00079.1.g00610.1.sm.mk, Zpz_sc00244.1.g00240.1.sm.mkhc, Zpz_sc01453.1.g00040.1.sm.mkhc,
Zpz_sc02913.1.g00060.1.am.mk, Zpz_sc00838.1.g00080.1.sm.mk, Zpz_sc04437.1.g00010.1.am.mk, Zpz_sc03546.1.g00030.1.sm.mk, Zpz_sc03455.1.g00080.1.am.mk, Zpz_sc02054.1.g00100.1.sm.mk, Zpz_sc00274.1.g00080.1.sm.mkhc, Zpz_sc02956.1.g00020.1.sm.mk, Zpz_sc00007.1.g01800.1.sm.mkhc, Zpz_sc03988.1.g00070.1.sm.mk, Zpz_sc01373.1.g00250.1.sm.mkhc, Zpz_sc01250.1.g00140.1.am.mk, Zpz_sc02130.1.g00030.1.sm.mkhc, Zpz_sc00946.1.g00020.1.am.mk, Zpz_sc01725.1.g00030.1.am.mk, Zpz_sc01871.1.g00120.1.sm.mkhc, Zpz_sc00314.1.g00040.1.sm.mk, Zpz_sc00117.1.g00110.1.sm.mkhc, Zpz_sc00153.1.g00060.1.sm.mkhc, Zpz_sc00897.1.g00210.1.sm.mkhc, Zpz_sc00263.1.g00320.1.am.mkhc, Zpz_sc00941.1.g00100.1.sm.mkhc, Zpz_sc03059.1.g00060.1.am.mk, Zpz_sc03448.1.g00080.1.sm.mk, Zpz_sc00001.1.g00820.1.sm.mk,
Zpz_sc01021.1.g00040.1.am.mk, Zpz_sc03530.1.g00050.1.am.mk, Zpz_sc02636.1.g00080.1.sm.mkhc, Zpz_sc04986.1.g00020.1.am.mk, Zpz_sc00107.1.g00220.1.am.mkhc, Zpz_sc00426.1.g00200.1.sm.mkhc, Zpz_sc00311.1.g00280.1.am.mk, Zpz_sc02421.1.g00100.1.am.mk, Zpz_sc04221.1.g00020.1.sm.mkhc, Zpz_sc01160.1.g00200.1.am.mk, Zpz_sc01525.1.g00170.1.sm.mkhc, Zpz_sc00829.1.g00150.1.sm.mkhc, Zpz_sc00013.1.g00100.1.sm.mkhc, Zpz_sc00339.1.g00220.1.sm.mkhc, Zpz_sc00712.1.g00050.1.am.mk, Zpz_sc02968.1.g00080.1.am.mk, Zpz_sc00702.1.g00070.1.sm.mkhc, Zpz_sc00258.1.g00500.1.sm.mkhc, Zpz_sc01577.1.g00090.1.am.mkhc, Zpz_sc02036.1.g00050.1.es.mkhc, Zpz_sc00013.1.g00620.1.am.mk, Zpz_sc00060.1.g00040.1.sm.mkhc, Zpz_sc00315.1.g00310.1.am.mk, Zpz_sc00391.1.g00100.1.am.mkhc, Zpz_sc00077.1.g00860.1.am.mk,
Zpz_sc01496.1.g00080.1.sm.mkhc, Zpz_sc01187.1.g00020.1.sm.mk, Zpz_sc02364.1.g00010.1.sm.mkhc, Zpz_sc01742.1.g00170.1.sm.mk, Zpz_sc00563.1.g00190.1.sm.mkhc, Zpz_sc02336.1.g00090.1.am.mk, Zpz_sc02804.1.g00160.1.sm.mkhc, Zpz_sc02071.1.g00090.1.am.mkhc, Zpz_sc00157.1.g00280.1.sm.mkhc, Zpz_sc01828.1.g00100.1.sm.mk, Zpz_sc00148.1.g00120.1.sm.mkhc, Zpz_sc00318.1.g00190.1.am.mk, Zpz_sc04129.1.g00040.1.am.mk, Zpz_sc01427.1.g00150.1.sm.mkhc, Zpz_sc00588.1.g00010.1.am.mk, Zpz_sc02391.1.g00110.1.sm.mk, Zpz_sc00196.1.g00250.1.sm.mk, Zpz_sc01256.1.g00090.1.sm.mkhc, Zpz_sc00889.1.g00010.1.sm.mk, Zpz_sc00865.1.g00090.1.sm.mk, Zpz_sc00362.1.g00070.1.sm.mk, Zpz_sc01060.1.g00060.1.sm.mkhc, Zpz_sc03688.1.g00020.1.am.mk, Zpz_sc01156.1.g00040.1.am.mk, Zpz_sc00055.1.g00340.1.sm.mkhc,
Zpz_sc02405.1.g00130.1.sm.mk, Zpz_sc00112.1.g00080.1.am.mk, Zpz_sc00537.1.g00030.1.sm.mk, Zpz_sc01742.1.g00030.1.am.mk, Zpz_sc00223.1.g00190.1.am.mkhc, Zpz_sc01402.1.g00010.1.am.mk, Zpz_sc01141.1.g00030.1.sm.mkhc, Zpz_sc03416.1.g00080.1.sm.mkhc, Zpz_sc00237.1.g00570.1.am.mk, Zpz_sc00930.1.g00220.1.am.mk, Zpz_sc01678.1.g00100.1.sm.mk, Zpz_sc00486.1.g00300.1.am.mk, Zpz_sc00622.1.g00150.1.sm.mkhc, Zpz_sc02872.1.g00030.1.sm.mk, Zpz_sc00003.1.g02120.1.am.mk, Zpz_sc02704.1.g00020.1.am.mkhc, Zpz_sc00309.1.g00460.1.sm.mk, Zpz_sc00336.1.g00010.1.am.mkhc, Zpz_sc00947.1.g00060.1.sm.mkhc, Zpz_sc00411.1.g00230.1.sm.mkhc, Zpz_sc00782.1.g00060.1.sm.mkhc, Zpz_sc02475.1.g00040.1.am.mk, Zpz_sc00018.1.g00660.1.sm.mk, Zpz_sc02430.1.g00050.1.sm.mk, Zpz_sc03104.1.g00010.1.sm.mkhc,
Zpz_sc00072.1.g00220.1.sm.mkhc, Zpz_sc02036.1.g00020.1.sm.mk, Zpz_sc00097.1.g00050.1.sm.mkhc, Zpz_sc00007.1.g00500.1.am.mk, Zpz_sc01251.1.g00130.1.sm.mkhc, Zpz_sc01579.1.g00030.1.sm.mkhc, Zpz_sc00315.1.g00360.1.sm.mk, Zpz_sc00316.1.g00030.1.sm.mkhc, Zpz_sc00986.1.g00180.1.sm.mkhc, Zpz_sc02405.1.g00150.1.sm.mk, Zpz_sc01766.1.g00050.1.am.mk, Zpz_sc00623.1.g00120.1.es.mkhc, Zpz_sc00001.1.g02620.1.am.mk, Zpz_sc00866.1.g00050.1.sm.mkhc, Zpz_sc00029.1.g00530.1.sm.mk, Zpz_sc00418.1.g00150.1.sm.mkhc, Zpz_sc04844.1.g00020.1.am.mk, Zpz_sc00584.1.g00120.1.sm.mk, Zpz_sc02394.1.g00030.1.am.mkhc, Zpz_sc00466.1.g00130.1.sm.mk, Zpz_sc02144.1.g00160.1.am.mk, Zpz_sc00281.1.g00140.1.am.mk, Zpz_sc00121.1.g00280.1.am.mk, Zpz_sc01446.1.g00060.1.am.mk, Zpz_sc02009.1.g00160.1.am.mkhc,
Zpz_sc01357.1.g00110.1.am.mk, Zpz_sc00476.1.g00130.1.sm.mk, Zpz_sc03711.1.g00060.1.sm.mk, Zpz_sc02722.1.g00120.1.sm.mk, Zpz_sc00866.1.g00160.1.am.mk, Zpz_sc00516.1.g00050.1.am.mkhc, Zpz_sc02020.1.g00010.1.sm.mkhc, Zpz_sc03163.1.g00020.1.sm.mkhc, Zpz_sc00346.1.g00420.1.sm.mkhc, Zpz_sc00002.1.g00600.1.sm.mk, Zpz_sc00363.1.g00110.1.am.mk, Zpz_sc00089.1.g00080.1.sm.mkhc, Zpz_sc00863.1.g00100.1.sm.mkhc, Zpz_sc00657.1.g00220.1.am.mkhc, Zpz_sc04414.1.g00040.1.sm.mk, Zpz_sc00656.1.g00040.1.sm.mk, Zpz_sc01192.1.g00240.1.sm.mk, Zpz_sc00365.1.g00030.1.sm.mkhc, Zpz_sc00014.1.g00170.1.sm.mk, Zpz_sc00013.1.g00270.1.am.mkhc, Zpz_sc00017.1.g00340.1.am.mkhc, Zpz_sc00944.1.g00060.1.sm.mkhc, Zpz_sc02356.1.g00020.1.am.mk, Zpz_sc00388.1.g00060.1.am.mk, Zpz_sc00379.1.g00340.1.am.mk,
Zpz_sc00120.1.g00370.1.am.mk, Zpz_sc00549.1.g00110.1.am.mk, Zpz_sc01158.1.g00010.1.am.mk, Zpz_sc02108.1.g00050.1.am.mkhc, Zpz_sc01972.1.g00080.1.sm.mk, Zpz_sc01996.1.g00140.1.am.mk, Zpz_sc01783.1.g00090.1.sm.mk, Zpz_sc00764.1.g00110.1.sm.mk, Zpz_sc00187.1.g00400.1.am.mk, Zpz_sc00187.1.g00600.1.sm.mk, Zpz_sc02677.1.g00060.1.sm.mkhc, Zpz_sc00220.1.g00020.1.am.mk, Zpz_sc00004.1.g00330.1.sm.mkhc, Zpz_sc00152.1.g00270.1.sm.mkhc, Zpz_sc04785.1.g00010.1.sm.mkhc, Zpz_sc01172.1.g00060.1.sm.mkhc, Zpz_sc00281.1.g00570.1.sm.mkhc, Zpz_sc03211.1.g00060.1.sm.mkhc, Zpz_sc00680.1.g00160.1.sm.mkhc, Zpz_sc00876.1.g00140.1.sm.mk, Zpz_sc00016.1.g00270.1.sm.mk, Zpz_sc00644.1.g00150.1.sm.mk, Zpz_sc03249.1.g00060.1.am.mk, Zpz_sc00058.1.g00160.1.am.mk, Zpz_sc00251.1.g00240.1.sm.mkhc

Regulon: Zpz_sc03228.1.g00010.1.am.mk targets
